Organism: Medicago truncatula
Source: MapMan bin assignment (PLAZA 5.0)

Component (1):
Medtr2g038030

Component (1):
Medtr1g075330

MapMan bin: DNA damage response > nonhomologous end-joining (NHEJ) repair > LIG4-XRCC4 ligase complex
Identifier: 14.4.3
Parent bin: DNA damage response > nonhomologous end-joining (NHEJ) repair
Child terms with annotated genes: DNA damage response > nonhomologous end-joining (NHEJ) repair > LIG4-XRCC4 ligase complex > DNA ligase component LIG4 (1); DNA damage response > nonhomologous end-joining (NHEJ) repair > LIG4-XRCC4 ligase complex > component XRCC4 (1)
